# Pentose and glucuronate interconversions - Pediococcus parvulus
KEGG pathway ppau00040
Organism: Pediococcus parvulus (Prokaryotes > Bacteria > Bacilli > Pediococcus)
Projected from a reference pathway through KEGG orthologs, so not all of it need apply to this organism.
Only part of this genome's gene assignments is listed here.
Class: Metabolism > Carbohydrate metabolism

Reactions:
L-Xylulose 1-phosphate <=> Glycerone phosphate + Glycolaldehyde (R01785, EC 4.1.2.19). Catalysed by rhamnulose-1-phosphate aldolase: rhaD (ABUE38_00415).
